# Virion - Rotavirus - Crocodylus porosus (Australian saltwater crocodile)
KEGG pathway cpoo03271
Organism: Crocodylus porosus (Australian saltwater crocodile) (Eukaryotes > Animals > Reptiles > Crocodylia)
Genes are placed on KEGG's reference pathway by orthology. The organism may not use every step.
Class: Genetic Information Processing > Information processing in viruses

## Genes
  ITGA2 (109307900): integrin alpha-2 isoform X1 [K06481]
  ITGB1 (109305855): integrin beta-1 [K05719]
